CDP-diacylglycerol biosynthesis in Syntrophothermus lipocalidus DSM 12680

Class: Phospholipid metabolism. Proteins placed by automatic annotation (unreviewed entries).

Sub-pathway: CDP-diacylglycerol from sn-glycerol 3-phosphate
Step 3 of 3: phosphatidate cytidylyltransferase (EC 2.7.7.41). Genes: Slip_0991 (D7CM35)
  a 1,2-diacyl-sn-glycero-3-phosphate + CTP + H(+) = a CDP-1,2-diacyl-sn-glycerol + diphosphate [RHEA:16229]
